EMBL GEMs Clostridium cavendishii DSM 21758: Murein Recycling
Organism: Clostridium cavendishii DSM 21758
18 reactions and 11 genes.
The model file names no subsystems; reactions are grouped by the subsystem or pathway that their identifiers have in BiGG, VMH, KEGG or MetaCyc, so a group may be only a fragment of its pathway.

1. D-alanine-D-alanine dipeptidase (ALAALAD), EC 3.4.13.22
   D-Alanyl-D-alanine + H2O -> 2 D-Alanine  (cytosol)
   Genes: WP_084109075.1

2. L-alanyl-gamma-L-glutamate peptidase (LALGP), EC 3.4.13.18
   L-alanine-L-glutamate + H2O -> L-Alanine + L-Glutamate  (cytosol)
   Genes: WP_072993336.1

3. Murein D,D-endopeptidase (murein4px4p) (periplasm) (MDDEP1pp)
   H2O + Two disacharide linked murein units, tetrapeptide corsslinked tetrapeptide (A2pm->D-ala) (middle of chain) -> Two linked disacharide tetrapeptide murein units (uncrosslinked, middle of chain)  (periplasm)

4. Murein lytic transglycosylase (murein4p4p) (periplasm) (MLTGY1pp)
   Two linked disacharide tetrapeptide murein units (uncrosslinked, middle of chain) -> 2 N-Acetyl-D-glucosamine(anhydrous)N-Acetylmuramyl-tetrapeptide  (periplasm)
   Genes: WP_072986321.1 or WP_072989446.1

5. N-Acetyl-D-glucosamine(anhydrous)N-Acetylmuramyl-tetrapeptide amidase (periplasm) (AGM4PApp)
   N-Acetyl-D-glucosamine(anhydrous)N-Acetylmuramyl-tetrapeptide + H2O -> L-alanine-D-glutamate-meso-2,6-diaminoheptanedioate-D-alanine + N-Acetyl-D-glucosamine(anhydrous)N-Acetylmuramic acid  (periplasm)
   Genes: WP_084108634.1

6. Tetrapeptide L,D-carboxypeptidase (periplasm) (4PCPpp)
   L-alanine-D-glutamate-meso-2,6-diaminoheptanedioate-D-alanine + H2O -> L-alanine-D-glutamate-meso-2,6-diaminoheptanedioate + D-Alanine  (periplasm)

7. GlcNAc-anhMurNAc transport in via proton symport (periplasm) (AGMt2pp)
   N-Acetyl-D-glucosamine(anhydrous)N-Acetylmuramic acid [periplasm] + H+ [periplasm] -> N-Acetyl-D-glucosamine(anhydrous)N-Acetylmuramic acid [cytosol] + H+ [cytosol]

8. N-Acetyl-D-glucosamine(anhydrous)N-Acetylmuramyl beta -1,4-N-acetylglucosaminidase (AGMH)
   N-Acetyl-D-glucosamine(anhydrous)N-Acetylmuramic acid + H2O -> N-Acetyl-D-glucosamine + 1,6-anhydrous-N-Acetylmuramate  (cytosol)

9. N-acetylglucosamine kinase (ACGAMK), EC 2.7.1.59
   N-Acetyl-D-glucosamine + ATP -> N-Acetyl-D-glucosamine 6-phosphate + ADP + H+  (cytosol)

10. 1,6-anhydrous-N-Acetylmuramate kinase (ANHMK)
   1,6-anhydrous-N-Acetylmuramate + ATP + H2O -> N-acetylmuramate 6-phosphate + ADP + H+  (cytosol)
   Genes: WP_072993308.1

11. GlcNAc-anhMurNAc tetrapeptide transport in via proton symport (periplasm) (AGM4Pt2pp)
   N-Acetyl-D-glucosamine(anhydrous)N-Acetylmuramyl-tetrapeptide [periplasm] + H+ [periplasm] -> N-Acetyl-D-glucosamine(anhydrous)N-Acetylmuramyl-tetrapeptide [cytosol] + H+ [cytosol]

12. N-Acetyl-D-glucosamine(anhydrous)N-Acetylmuramyl-tetrapeptide beta -1,4-N-acetylglucosaminidase (AGM4PH)
   N-Acetyl-D-glucosamine(anhydrous)N-Acetylmuramyl-tetrapeptide + H2O -> N-Acetyl-D-glucosamine + 1,6-anhydrous-N-Acetylmuramyl-tetrapeptide  (cytosol)

13. Anhydrous-N-Acetylmuramyl-tetrapeptide L,D-carboxypeptidase (AM4PCP)
   1,6-anhydrous-N-Acetylmuramyl-tetrapeptide + H2O -> D-Alanine + 1,6-anhydrous-N-Acetylmuramyl-tripeptide  (cytosol)
   Genes: WP_072993493.1

14. Anhydrous-N-Acetylmuramyl-tripeptide amidase (AM3PA)
   1,6-anhydrous-N-Acetylmuramyl-tripeptide + H2O -> L-alanine-D-glutamate-meso-2,6-diaminoheptanedioate + 1,6-anhydrous-N-Acetylmuramate  (cytosol)
   Genes: WP_084108634.1

15. UDP-N-acetylmuramate:L-alanyl-gamma-D-glutamyl-meso-diaminopimelate ligase (UM3PL)
   L-alanine-D-glutamate-meso-2,6-diaminoheptanedioate + ATP + UDP-N-acetylmuramate -> ADP + H+ + Phosphate + UDP-N-acetylmuramoyl-L-alanyl-D-gamma-glutamyl-meso-2,6-diaminopimelate  (cytosol)

16. Murein L,D-endopeptidase (murein5px3p) (periplasm) (MLDEP2pp)
   H2O + Two disacharide linked murein units, pentapeptide corsslinked tripeptide (A2pm->A2pm) (middle of chain) -> Two linked disacharide pentapeptide and tripeptide murein units (uncrosslinked, middle of chain)  (periplasm)
   Genes: WP_072984044.1 or WP_072984515.1 or WP_072990174.1 or WP_084108343.1

17. Murein lytic transglycosylase (murein4p3p) (periplasm) (MLTGY2pp)
   Two linked disacharide tetrapeptide and tripeptide murein units (uncrosslinked, middle of chain) -> N-Acetyl-D-glucosamine(anhydrous)N-Acetylmuramyl-tripeptide + N-Acetyl-D-glucosamine(anhydrous)N-Acetylmuramyl-tetrapeptide  (periplasm)
   Genes: WP_072986321.1 or WP_072989446.1

18. N-Acetyl-D-glucosamine(anhydrous)N-Acetylmuramyl-tripeptide amidase (periplasm) (AGM3PApp)
   N-Acetyl-D-glucosamine(anhydrous)N-Acetylmuramyl-tripeptide + H2O -> L-alanine-D-glutamate-meso-2,6-diaminoheptanedioate + N-Acetyl-D-glucosamine(anhydrous)N-Acetylmuramic acid  (periplasm)
   Genes: WP_084108634.1